A KEGG organism pathway
Organism: Maioricimonas rarisocia (Prokaryotes > Bacteria > Planctomycetota > Maioricimonas)
Derived from the reference map by orthology, which does not show that the pathway is active here.

Reactions:
* L-Glutamate => L-Glutamyl 5-phosphate. ATP + L-Glutamate <=> ADP + L-Glutamyl 5-phosphate (R00239, EC 2.7.2.11). Catalysed by glutamate 5-kinase: proB (Mal4_20770).
* L-Glutamyl 5-phosphate => L-Glutamate 5-semialdehyde. L-Glutamate 5-semialdehyde + Orthophosphate + NADP+ <=> L-Glutamyl 5-phosphate + NADPH + H+ (R03313, EC 1.2.1.41). Catalysed by glutamate-5-semialdehyde dehydrogenase: proA_1 (Mal4_09490).

The pathway described above: Carbapenem biosynthesis - Maioricimonas rarisocia
KEGG pathway mri00332
Class: Metabolism > Biosynthesis of other secondary metabolites

Carbapenems are broad-spectrum beta-lactam antibiotics, which are often considered as the antibiotics of last resort. A naturally occurring carbapenem, thienamycin, was first discovered in Streptomyces cattleya. This diagram shows how a simple carbapenem, carbapenem-3-carboxylate, is synthesized from malonyl-CoA and pyrroline-5-carboxylate. For structurally complex carbapenems, such as thienamycin, olivanic acid, epi-thienamycin and carbapenems of the OA-6129 group, uncertainty remains about the mechanism and timing for the inversion of the C-5 carbapenam bridgehead, the desaturation of the C-2/C-3 bond and the attachment of the C-2 and C-6 side chains.
